One subsystem of 225915.5 (emmamglass/ProbioticsAndWomensHealth), a genome-scale metabolic model of Paenibacillus timonensis: 3 reactions and 3 genes.
The model file names no subsystems; reactions are grouped by the subsystem or pathway that their identifiers have in BiGG, VMH, KEGG or MetaCyc, so a group may be only a fragment of its pathway.
Gene identifiers with a prefix, such as bbe:BBR47_08010, appear to be sequence matches in KEGG and can belong to other species.

1. Retinol Dehydrogenase, EC 1.1.1.1, 1.1.1.105
   Retinol + NAD <-> Retinal + NADH + H+  (cytosol)
   Genes: bbe:BBR47_08010 or reh:H16_B1699

2. Retinol: Nadp+ Oxidoreductase, EC 1.1.1.-, 1.1.1.300
   NADP + Retinol <-> NADPH + H+ + Retinal  (cytosol)
   Genes: spir:CWM47_34520

3. rxn11894, EC 1.1.1.-
   9-cis-Retinol + NADP <-> 9-cis-Retinal + NADPH + H+  (cytosol)
   Genes: spir:CWM47_34520

Genes: bbe:BBR47_08010, reh:H16_B1699, spir:CWM47_34520

Subsystem: Retinol metabolism